AGORA2 Bacteroides thetaiotaomicron ERR2221274: Fatty acid oxidation
Organism: Bacteroides thetaiotaomicron ERR2221274
3 reactions and 7 genes.

- Acetyl-CoA + ATP + Bicarbonate → ADP + proton + Malonyl-CoA + hydrogenphosphate in the cytosol. Acetyl Coenzyme A Carboxylase (EC 6.4.1.2), encoded by ERR2221274.contigs.RAST.CDS.2566 or ERR2221274.contigs.RAST.CDS.3787. Rhea 11311; KEGG R00742; MetaNetX MNXR95219.
- acyl carrier protein + Malonyl-CoA ⇌ Coenzyme A + Malonyl-[acyl-carrier protein] in the cytosol. Malonyl Coenzyme A-Acp Transacylase (EC 2.3.1.85), encoded by ERR2221274.contigs.RAST.CDS.1159. MetaNetX MNXR35619.
- acyl carrier protein + Acetyl-CoA ⇌ Acetyl-ACP + Coenzyme A in the cytosol. Acetyl Coenzyme A Acp Transacylase (EC 2.3.1.38), encoded by (ERR2221274.contigs.RAST.CDS.4561 or ERR2221274.contigs.RAST.CDS.559 or ERR2221274.contigs.RAST.CDS.4349) and ERR2221274.contigs.RAST.CDS.3301. MetaNetX MNXR35617.

Genes: ERR2221274.contigs.RAST.CDS.2566, ERR2221274.contigs.RAST.CDS.3787, ERR2221274.contigs.RAST.CDS.4561, ERR2221274.contigs.RAST.CDS.559, ERR2221274.contigs.RAST.CDS.4349, ERR2221274.contigs.RAST.CDS.3301, ERR2221274.contigs.RAST.CDS.1159